Gene set: MIRBASE_MIR8745
Species: Gossypium raimondii
Database: PlantGSEA
Description: Predicted targets of miR8745

Genes (8):
Gorai.002G131100, Gorai.003G055300, Gorai.003G184200, Gorai.005G244300, Gorai.007G135100, Gorai.010G070100, Gorai.013G180500, Gorai.N008100
